# Porphyrin metabolism - Anopheles arabiensis
KEGG pathway aara00860
Organism: Anopheles arabiensis (Eukaryotes > Animals > Insects > Diptera)
The steps and any description are KEGG's general ones. This genome's genes are matched to them by orthology.
Class: Metabolism > Metabolism of cofactors and vitamins

[Heme biosynthesis, animals and fungi, glycine => heme (module M00868, complete in this genome)]
1. Glycine => 5-Aminolevulinate. Succinyl-CoA + Glycine <=> 5-Aminolevulinate + CoA + CO2 (R00830, EC 2.3.1.37). Catalysed by 5-aminolevulinate synthase: Alas (120904818).
2. 5-Aminolevulinate => Porphobilinogen. 2 5-Aminolevulinate <=> Porphobilinogen + 2 H2O (R00036, EC 4.2.1.24). Catalysed by porphobilinogen synthase: 120901920.
3. Porphobilinogen => Hydroxymethylbilane. 4 Porphobilinogen + H2O <=> Hydroxymethylbilane + 4 Ammonia (R00084, EC 2.5.1.61). Catalysed by hydroxymethylbilane synthase: l(3)02640 (120904642).
4. Hydroxymethylbilane => Uroporphyrinogen III. Hydroxymethylbilane <=> Uroporphyrinogen III + H2O (R03165, EC 4.2.1.75). Catalysed by uroporphyrinogen-III synthase: 120904336.
5. Uroporphyrinogen III => Coproporphyrinogen III. Uroporphyrinogen III <=> Coproporphyrinogen III + 4 CO2 (R03197, EC 4.1.1.37). Catalysed by uroporphyrinogen decarboxylase: Urod (120902237).
6. Coproporphyrinogen III => Protoporphyrinogen IX. Coproporphyrinogen III + Oxygen <=> Protoporphyrinogen IX + 2 CO2 + 2 H2O (R03220, EC 1.3.3.3). Catalysed by coproporphyrinogen III oxidase: Coprox (120895918).
7. Protoporphyrinogen IX => Protoporphyrin. Protoporphyrinogen IX + 3 Oxygen <=> Protoporphyrin + 3 Hydrogen peroxide (R03222, EC 1.3.3.4). Catalysed by protoporphyrinogen/coproporphyrinogen III oxidase: Ppox (120897038).
8. Protoporphyrin => Heme. Protoporphyrin + Fe2+ <=> Heme + 2 H+ (R00310, EC 4.98.1.1). Catalysed by protoporphyrin/coproporphyrin ferrochelatase: FeCH (120898019).

[Heme biosynthesis, bacteria, glutamyl-tRNA => coproporphyrin III => heme (module M00926, partly present)]
1. L-Glutamyl-tRNA(Glu) => (S)-4-Amino-5-oxopentanoate. Reaction R04109. No gene is listed for this step.
2. (S)-4-Amino-5-oxopentanoate => 5-Aminolevulinate. Reaction R02272. No gene is listed for this step.
3. 5-Aminolevulinate => Porphobilinogen. Reaction R00036 (120901920), as in step 2 of module M00868.
4. Porphobilinogen => Hydroxymethylbilane. Reaction R00084 (l(3)02640), as in step 3 of module M00868.
5. Hydroxymethylbilane => Uroporphyrinogen III. Reaction R03165 (120904336), as in step 4 of module M00868.
6. Uroporphyrinogen III => Coproporphyrinogen III. Reaction R03197 (Urod), as in step 5 of module M00868.
7. Coproporphyrinogen III => Coproporphyrin III. Coproporphyrinogen III + 3 Oxygen <=> Coproporphyrin III + 3 Hydrogen peroxide (R04178, EC 1.3.3.15). Catalysed by protoporphyrinogen/coproporphyrinogen III oxidase: Ppox.
8. Coproporphyrin III => Fe-coproporphyrin III. Fe-coproporphyrin III + 2 H+ <=> Coproporphyrin III + Fe2+ (R11329, EC 4.99.1.9). Catalysed by protoporphyrin/coproporphyrin ferrochelatase: FeCH.
9. Fe-coproporphyrin III => Heme. Reaction R11522. No gene is listed for this step.

[Further reactions]
- L-Glutamate => L-Glutamyl-tRNA(Glu). tRNA(Glu) + L-Glutamate + ATP <=> L-Glutamyl-tRNA(Glu) + Diphosphate + AMP (R05578, EC 6.1.1.17). Catalysed by glutamyl-tRNA synthetase: GluRS-m (120893275); bifunctional glutamyl/prolyl-tRNA synthetase: GluProRS (120908895).
- Uroporphyrinogen I => Coproporphyrinogen I. Uroporphyrinogen I <=> Coproporphyrinogen I + 4 CO2 (R04972, EC 4.1.1.37). Catalysed by uroporphyrinogen decarboxylase: Urod.
- Heme <=> Biliverdin + Fe2+. Heme + 3 [Reduced NADPH---hemoprotein reductase] + 3 Oxygen <=> Biliverdin + CO + Fe2+ + 3 [Oxidized NADPH---hemoprotein reductase] + 3 H2O (R00311, EC 1.14.14.18). Catalysed by heme oxygenase 2: Ho (120901430).
- Fe2+ => Fe3+. Oxygen + 4 Fe2+ + 4 H+ <=> 4 Fe3+ + 2 H2O (R00078, EC 1.16.3.1). Catalysed by ferritin heavy chain: Fer1HCH (120895377); frataxin: fh (120906680).
- Bilirubin => Bilirubin beta-diglucuronide. 2 UDP-glucuronate + Bilirubin <=> 2 UDP + Bilirubin beta-diglucuronide (R02389, EC 2.4.1.17). Catalysed by glucuronosyltransferase: 120895949, 120896370, 120896379, 120896384, 120897183, 120897249, 120897512, 120897513, 120898653, 120899766, 120900873, 120901456, 120901457, 120903649, 120904116, 120904975, 120908807.
- Bilirubin beta-diglucuronide => D-Urobilinogen. Bilirubin beta-diglucuronide + 2 H2O + 3 Reduced acceptor <=> D-Urobilinogen + 2 D-Glucuronate + 3 Acceptor (R04979, EC 3.2.1.31). Catalysed by beta-glucuronidase: 120900988.
- Heme => Cytochrome c. Cytochrome c <=> Apocytochrome c + Heme (R02480, EC 4.4.1.17). Catalysed by cytochrome c heme-lyase: Cchl (120894601).
- Heme => Heme O. Heme + H2O + trans,trans-Farnesyl diphosphate <=> Heme O + Diphosphate (R07411, EC 2.5.1.141). Catalysed by heme o synthase: Cox10 (120902986).
- Heme O => Heme A. Heme O + H2O + 2 Acceptor <=> Heme A + 2 Reduced acceptor (R07412, EC 1.17.99.9). Catalysed by heme a synthase: 120893512.

[Modules complete in this genome]
- Heme biosynthesis, animals and fungi, glycine => heme (M00868)
